A KEGG organism pathway
Organism: Coccidioides posadasii (Eukaryotes > Fungi > Ascomycetes > Eurotiomycetes)
The steps and any description are KEGG's general ones. This genome's genes are matched to them by orthology.

Reactions:
  Acetyl phosphate <=> Acetate. ATP + Acetate <=> ADP + Acetyl phosphate (R00315, EC 2.7.2.1). Catalysed by acetate kinase: CPC735_005490.
  L-Cysteine => 3-Sulfino-L-alanine. L-Cysteine + Oxygen <=> 3-Sulfino-L-alanine (R00893, EC 1.13.11.20). Catalysed by cysteine dioxygenase: CPC735_004350.
  L-Cysteate => Taurine. L-Cysteate <=> Taurine + CO2 (R01682, EC 4.1.1.15). Catalysed by glutamate decarboxylase: CPC735_005140, CPC735_011710, CPC735_036160.
  L-Glutamate => 2-Oxoglutarate. L-Glutamate + NAD+ + H2O <=> 2-Oxoglutarate + Ammonia + NADH + H+ (R00243, EC 1.4.1.2). Catalysed by glutamate dehydrogenase: CPC735_053720.
  Taurine => 5-L-Glutamyl-taurine. (5-L-Glutamyl)-peptide + Taurine <=> Peptide + 5-L-Glutamyl-taurine (R01687, EC 2.3.2.2). Catalysed by gamma-glutamyltranspeptidase / glutathione hydrolase: CPC735_045490, CPC735_024310.
  3-Sulfino-L-alanine => Hypotaurine. 3-Sulfino-L-alanine <=> Hypotaurine + CO2 (R02466, EC 4.1.1.15). Catalysed by glutamate decarboxylase: CPC735_005140, CPC735_011710, CPC735_036160.
  Hypotaurine => Taurine. Hypotaurine + NADPH + H+ + Oxygen <=> Taurine + NADP+ + H2O (R12959, EC 1.8.1.-). Catalysed by dimethylaniline monooxygenase (N-oxide forming) / hypotaurine monooxygenase: CPC735_024900, CPC735_009950.

Name of this pathway: Taurine and hypotaurine metabolism - Coccidioides posadasii
KEGG pathway cpw00430
Class: Metabolism > Metabolism of other amino acids
